Organism: Spirodela polyrhiza
Source: MapMan bin assignment (PLAZA 5.0)

Genes assigned to this bin (3):
- Spipo0G0015300
- Spipo2G0085400
- Spipo4G0001200

MapMan bin: Cell cycle organisation > mitosis and meiosis > meiotic recombination > DNA strand exchange > RPA presynaptic filament assembly factor complex > component RPA1
Identifier: 13.3.5.4.4.1
Parent bin: Cell cycle organisation > mitosis and meiosis > meiotic recombination > DNA strand exchange > RPA presynaptic filament assembly factor complex
